One subsystem of 1795832.3 (emmamglass/ProbioticsAndWomensHealth), a genome-scale metabolic model of Eikenella halliae: 3 reactions and 5 genes.
The model file names no subsystems; reactions are grouped by the subsystem or pathway that their identifiers have in BiGG, VMH, KEGG or MetaCyc, so a group may be only a fragment of its pathway.
The model names genes by KEGG entries, such as ecor:SAMEA4412678_0998. These are probably homologs, not this organism's own genes.

1. GALU, EC 2.7.7.9
   UTP + Glucose-1-phosphate <-> PPi + UDP-glucose  (cytosol)
   Genes: ecor:SAMEA4412678_0998

2. D-Altronate:NAD+ 3-oxidoreductase, EC 1.1.1.58
   D-Altronate + NAD <-> D-Tagaturonate + NADH + H+  (cytosol)
   Genes: sbu:SpiBuddy_3010

3. 2,5-dioxopentanoate:NADP+ 5-oxidoreductase, EC 1.2.1.26, 1.2.1.3
   2,5-Dioxopentanoate + H2O + NADP <-> NADPH + 2-Oxoglutarate + 2 H+  (cytosol)
   Genes: ecor:SAMEA4412678_1070 or abd:ABTW07_2160 or sld:T261_0279

Genes: ecor:SAMEA4412678_0998, sbu:SpiBuddy_3010, ecor:SAMEA4412678_1070, abd:ABTW07_2160, sld:T261_0279

Subsystem: Pentose and glucuronate interconversions